Organism: Bailinhaonella thermotolerans. Proteins placed by automatic annotation (unreviewed entries).

Member: cytochrome-c oxidase (EC 7.1.1.9). Genes: ctaD (D5H75_35210, A0A3A4A731), ctaD (D5H75_20580, A0A3A4AW09)
  4 Fe(II)-[cytochrome c] + O2 + 8 H(+)(in) = 4 Fe(III)-[cytochrome c] + 2 H2O + 4 H(+)(out) [RHEA:11436]

Pathway: oxidative phosphorylation (energy metabolism) in Bailinhaonella thermotolerans.
